# Folate biosynthesis - Actinobacillus porcitonsillarum
KEGG pathway apor00790
Organism: Actinobacillus porcitonsillarum (Prokaryotes > Bacteria > other Gammaproteobacteria > Actinobacillus)
The steps and any description are KEGG's general ones. This genome's genes are matched to them by orthology.
Class: Metabolism > Metabolism of cofactors and vitamins

Tetrahydrofolate biosynthesis, GTP => THF (module M00126, complete in this genome):
1) GTP => Formamidopyrimidine nucleoside triphosphate. GTP + H2O <=> Formamidopyrimidine nucleoside triphosphate (R00428, EC 3.5.4.16). Catalysed by GTP cyclohydrolase IA: DDU33_08990.
2) Formamidopyrimidine nucleoside triphosphate => 2,5-Diaminopyrimidine nucleoside triphosphate. Formamidopyrimidine nucleoside triphosphate + H2O <=> 2,5-Diaminopyrimidine nucleoside triphosphate + Formate (R05046, EC 3.5.4.16). Catalysed by GTP cyclohydrolase IA: DDU33_08990.
3) 2,5-Diaminopyrimidine nucleoside triphosphate <=> 2,5-Diamino-6-(5'-triphosphoryl-3',4'-trihydroxy-2'-oxopentyl)-amino-4-oxopyrimidine (R05048, EC 3.5.4.16). Catalysed by GTP cyclohydrolase IA: DDU33_08990.
4) 2,5-Diamino-6-(5'-triphosphoryl-3',4'-trihydroxy-2'-oxopentyl)-amino-4-oxopyrimidine => 7,8-Dihydroneopterin 3'-triphosphate. 7,8-Dihydroneopterin 3'-triphosphate + H2O <=> 2,5-Diamino-6-(5'-triphosphoryl-3',4'-trihydroxy-2'-oxopentyl)-amino-4-oxopyrimidine (R04639, EC 3.5.4.16). Catalysed by GTP cyclohydrolase IA: DDU33_08990.
5) 7,8-Dihydroneopterin 3'-triphosphate => Dihydroneopterin phosphate. 7,8-Dihydroneopterin 3'-triphosphate + H2O <=> Dihydroneopterin phosphate + Diphosphate (R04638, EC 3.6.1.67). Catalysed by dihydroneopterin triphosphate diphosphatase: DDU33_04840.
6) Dihydroneopterin phosphate => 7,8-Dihydroneopterin. Reaction R04621. No gene is listed for this step.
7) 7,8-Dihydroneopterin => 6-(Hydroxymethyl)-7,8-dihydropterin. 7,8-Dihydroneopterin <=> Glycolaldehyde + 6-(Hydroxymethyl)-7,8-dihydropterin (R03504, EC 4.1.2.25). Catalysed by 7,8-dihydroneopterin aldolase/epimerase/oxygenase: folB (DDU33_10665).
8) 6-(Hydroxymethyl)-7,8-dihydropterin => 6-Hydroxymethyl-7,8-dihydropterin diphosphate. ATP + 6-(Hydroxymethyl)-7,8-dihydropterin <=> AMP + 6-Hydroxymethyl-7,8-dihydropterin diphosphate (R03503, EC 2.7.6.3). Catalysed by 2-amino-4-hydroxy-6-hydroxymethyldihydropteridine diphosphokinase: folK (DDU33_05670).
9) From the product of step 7: 6-(Hydroxymethyl)-7,8-dihydropterin => Dihydropteroate. 6-(Hydroxymethyl)-7,8-dihydropterin + 4-Aminobenzoate <=> Dihydropteroate + H2O (R03066, EC 2.5.1.15). Catalysed by dihydropteroate synthase: folP (DDU33_00975).
10) From the product of step 8: 6-Hydroxymethyl-7,8-dihydropterin diphosphate => Dihydropteroate. 6-Hydroxymethyl-7,8-dihydropterin diphosphate + 4-Aminobenzoate <=> Diphosphate + Dihydropteroate (R03067, EC 2.5.1.15). Catalysed by dihydropteroate synthase: folP.
11) Dihydropteroate => Dihydrofolate. ATP + Dihydropteroate + L-Glutamate <=> ADP + Orthophosphate + Dihydrofolate (R02237, EC 6.3.2.12, 6.3.2.17). Catalysed by dihydrofolate synthase / folylpolyglutamate synthase: DDU33_08410.
12) Dihydrofolate <=> Tetrahydrofolate. Tetrahydrofolate + NAD+ <=> Dihydrofolate + NADH + H+ (R00936, EC 1.5.1.3). Catalysed by dihydrofolate reductase: DDU33_09270. Alternatively: Tetrahydrofolate + NADP+ <=> Dihydrofolate + NADPH + H+ (R00939, EC 1.5.1.3). Catalysed by dihydrofolate reductase: DDU33_09270.

PreQ1 biosynthesis, GTP => 7-Aminomethyl-7-deazaguanine (module M00988, complete in this genome):
1) GTP => Formamidopyrimidine nucleoside triphosphate. Reaction R00428 (DDU33_08990), as in step 1 of module M00126.
2) Formamidopyrimidine nucleoside triphosphate => 2,5-Diaminopyrimidine nucleoside triphosphate. Reaction R05046 (DDU33_08990), as in step 2 of module M00126.
3) 2,5-Diaminopyrimidine nucleoside triphosphate => 2,5-Diamino-6-(5'-triphosphoryl-3',4'-trihydroxy-2'-oxopentyl)-amino-4-oxopyrimidine. Reaction R05048 (DDU33_08990), as in step 3 of module M00126.
4) 2,5-Diamino-6-(5'-triphosphoryl-3',4'-trihydroxy-2'-oxopentyl)-amino-4-oxopyrimidine => 7,8-Dihydroneopterin 3'-triphosphate. Reaction R04639 (DDU33_08990), as in step 4 of module M00126.
5) 7,8-Dihydroneopterin 3'-triphosphate => 6-Carboxy-5,6,7,8-tetrahydropterin. 7,8-Dihydroneopterin 3'-triphosphate + H2O <=> 6-Carboxy-5,6,7,8-tetrahydropterin + Acetaldehyde + Triphosphate (R09959, EC 4.1.2.50). Catalysed by 6-pyruvoyltetrahydropterin/6-carboxytetrahydropterin synthase: queD (DDU33_05505).
6) 6-Carboxy-5,6,7,8-tetrahydropterin => 7-Carboxy-7-carbaguanine. 6-Carboxy-5,6,7,8-tetrahydropterin <=> 7-Carboxy-7-carbaguanine + Ammonia (R10002, EC 4.3.99.3). Catalysed by 7-carboxy-7-deazaguanine synthase: DDU33_05510.
7) 7-Carboxy-7-carbaguanine => 7-Cyano-7-carbaguanine. 2 ATP + Ammonia + 7-Carboxy-7-carbaguanine <=> 2 AMP + 2 Diphosphate + 7-Cyano-7-carbaguanine (R09978, EC 6.3.4.20). Catalysed by 7-cyano-7-deazaguanine synthase: queC (DDU33_05500).
8) 7-Cyano-7-carbaguanine => 7-Aminomethyl-7-carbaguanine. 7-Aminomethyl-7-carbaguanine + 2 NADP+ <=> 7-Cyano-7-carbaguanine + 2 NADPH + 2 H+ (R07605, EC 1.7.1.13). Catalysed by 7-cyano-7-deazaguanine reductase: DDU33_07210.

Molybdenum cofactor biosynthesis, GTP => molybdenum cofactor (module M00880, complete in this genome):
1) GTP => (8S)-3',8-Cyclo-7,8-dihydroguanosine 5'-triphosphate. GTP + S-Adenosyl-L-methionine + Reduced acceptor <=> (8S)-3',8-Cyclo-7,8-dihydroguanosine 5'-triphosphate + 5'-Deoxyadenosine + L-Methionine + Acceptor (R09394, EC 4.1.99.22). Catalysed by GTP 3',8-cyclase: DDU33_07980.
2) (8S)-3',8-Cyclo-7,8-dihydroguanosine 5'-triphosphate => Precursor Z. (8S)-3',8-Cyclo-7,8-dihydroguanosine 5'-triphosphate + H2O <=> Precursor Z + Diphosphate (R11372, EC 4.6.1.17). Catalysed by cyclic pyranopterin monophosphate synthase: moaC (DDU33_07975).
3) Precursor Z => Molybdopterin. Precursor Z + 2 Thiocarboxy-[sulfur-carrier protein] <=> Molybdopterin + 2 Sulfur-carrier protein (R09395, EC 2.8.1.12). Catalysed by molybdopterin synthase catalytic subunit: DDU33_07965.
4) Molybdopterin => Adenylated molybdopterin. ATP + Molybdopterin <=> Diphosphate + Adenylated molybdopterin (R09726, EC 2.7.7.75). Catalysed by molybdopterin adenylyltransferase: DDU33_01910.
5) Adenylated molybdopterin => Molybdoenzyme molybdenum cofactor. Adenylated molybdopterin + Molybdate <=> Molybdoenzyme molybdenum cofactor + AMP + H2O (R09735, EC 2.10.1.1). Catalysed by molybdopterin molybdotransferase: DDU33_10110.

Further reactions:
GTP => 2,5-Diamino-6-(5-phospho-D-ribosylamino)pyrimidin-4(3H)-one. GTP + 4 H2O <=> Formate + 2,5-Diamino-6-(5-phospho-D-ribosylamino)pyrimidin-4(3H)-one + 2 Orthophosphate (R00425, EC 3.5.4.25). Catalysed by 3,4-dihydroxy 2-butanone 4-phosphate synthase / GTP cyclohydrolase II: DDU33_07030.
7,8-Dihydroneopterin 3'-triphosphate => 6-Pyruvoyltetrahydropterin. 7,8-Dihydroneopterin 3'-triphosphate <=> 6-Pyruvoyltetrahydropterin + Triphosphate (R04286, EC 4.2.3.12). Catalysed by 6-pyruvoyltetrahydropterin/6-carboxytetrahydropterin synthase: queD.
7,8-Dihydroneopterin => 7,8-Dihydroxanthopterin. 7,8-Dihydroneopterin + Oxygen <=> 7,8-Dihydroxanthopterin + Formate + Glycolaldehyde (R11037, EC 1.13.11.81). Catalysed by 7,8-dihydroneopterin aldolase/epimerase/oxygenase: folB.
7,8-Dihydroneopterin <=> 7,8-Dihydromonapterin (R11073, EC 5.1.99.8). Catalysed by 7,8-dihydroneopterin aldolase/epimerase/oxygenase: folB.
Dihydrofolate <=> Folate. Dihydrofolate + NAD+ <=> Folate + NADH + H+ (R02235, EC 1.5.1.3). Catalysed by dihydrofolate reductase: DDU33_09270.
Folate => Tetrahydrofolate. Tetrahydrofolate + 2 NAD+ <=> Folate + 2 NADH + 2 H+ (R00937, EC 1.5.1.3). Catalysed by dihydrofolate reductase: DDU33_09270.
Tetrahydrofolate <=> THF-L-glutamate. ATP + Tetrahydrofolate + L-Glutamate <=> ADP + Orthophosphate + THF-L-glutamate (R00942, EC 6.3.2.17). Catalysed by dihydrofolate synthase / folylpolyglutamate synthase: DDU33_08410.
Folate => Tetrahydrofolate. Tetrahydrofolate + 2 NADP+ <=> Folate + 2 NADPH + 2 H+ (R00940, EC 1.5.1.3). Catalysed by dihydrofolate reductase: DDU33_09270.
Dihydrofolate <=> Folate. Dihydrofolate + NADP+ <=> Folate + NADPH + H+ (R02236, EC 1.5.1.3). Catalysed by dihydrofolate reductase: DDU33_09270.
7,8-Dihydrobiopterin => Tetrahydrobiopterin. Tetrahydrobiopterin + NADP+ <=> 7,8-Dihydrobiopterin + NADPH + H+ (R11765, EC 1.5.1.3). Catalysed by dihydrofolate reductase: DDU33_09270.
Molybdoenzyme molybdenum cofactor => Guanylyl molybdenum cofactor. Molybdoenzyme molybdenum cofactor + GTP <=> Guanylyl molybdenum cofactor + Diphosphate (R11581, EC 2.7.7.77). Catalysed by molybdopterin-guanine dinucleotide biosynthesis protein: DDU33_00900.
Chorismate => 4-Amino-4-deoxychorismate. Chorismate + L-Glutamine <=> 4-Amino-4-deoxychorismate + L-Glutamate (R01716, EC 2.6.1.85). Catalysed by para-aminobenzoate synthetase component II: DDU33_04955; para-aminobenzoate synthetase component I: DDU33_04750.
4-Amino-4-deoxychorismate => 4-Aminobenzoate. 4-Amino-4-deoxychorismate <=> 4-Aminobenzoate + Pyruvate (R05553, EC 4.1.3.38). Catalysed by 4-amino-4-deoxychorismate lyase: DDU33_04745.
THF-polyglutamate <=> THF-polyglutamate. ATP + THF-polyglutamate(n) + L-Glutamate <=> ADP + Orthophosphate + THF-polyglutamate(n+1) (R04241, EC 6.3.2.17). Catalysed by dihydrofolate synthase / folylpolyglutamate synthase: DDU33_08410.

Modules complete in this genome:
Tetrahydrofolate biosynthesis, GTP => THF (M00126)
Molybdenum cofactor biosynthesis, GTP => molybdenum cofactor (M00880)
PreQ1 biosynthesis, GTP => 7-Aminomethyl-7-deazaguanine (M00988)
